Cell wall organisation > hemicellulose > heteromannan > biosynthesis > mannan biosynthesis accessory protein
Secale cereale, MapMan bin assignment (PLAZA 5.0)

Identifier: 21.2.3.1.2
Parent bin: Cell wall organisation > hemicellulose > heteromannan > biosynthesis

Genes assigned to this bin (3):
- GWHGASIY026961
- GWHGASIY026889
- GWHGASIY038736
